# AP1 targets

Organism: Arabidopsis thaliana
Source: PlantRegMap
Method: promoter motif matches that lie in conserved elements or pass the FunTFBS conservation filter

Targets with a functional binding site (FunTFBS) (14):
AT1G17150, AT2G20320, AT2G34100, AT2G45460, AT3G19950, AT3G57420, AT5G09340, AT5G13070, AtSec20, EMB2799, FAF1, SCRL19, TTN8, ZIP6

Targets with a motif in a conserved element (142):
MLO10, NF-YB7, GSTU23, PAM68, KCO2, AT5G01320, AT3G57072, MYB110, AT4G08555, AT3G07273, AT3G58060, MCM3, Hop2, AT4G23110, AT4G21215, AT5G66940, AGL6, rps4, AT2G46100, AT2G46494, SUS2, AT4G30830, AT3G03456, AT2G26267, TRM25,
AT1G62730, AT5G03700, AT5G02760, PDLP8, BRK1, AT5G04500, ATG18C, AT3G50390, AT4G37100, AT2G21980, AT5G43120, HSFA6A, SRF4, AT2G39210, SLD2, AT3G25727, YUC2, OASC, AT1G22460, AT1G32250, AT5G58900, AT2G14760, UGT73D1, AT1G60590, psaC,
AT3G28530, AT2G37960, AT1G21790, AT4G02620, AT4G27875, AT1G31450, AT3G58150, RGF9, CDPK2, AT5G14080, AT5G47540, AT4G02715, AT5G05720, STP6, FAP1, ATB BETA, SVL5, ROPGEF4, CSLA02, AT3G09930, AT5G41380, AT5G25580, UVR8, AT1G19930, MIR156d,
AP3, ZFN1, Tic22-IV, AT3G47830, SCPL49, AT3G01350, DPD1, AGL18, LINC1, ESR1, HS1, AT3G12620, SHS1, AT5G50170, AT1G21400, RTFL9, SETH3, AT5G11930, RIBA2, AT2G35795, OEP6, CTF7, SQS2, AT3G58000, AT2G43390,
GA20OX4, AT5G52880, AT5G37960, NRPE5, MIR399f, PAP2, SVL4, AT3G09925, SPL2, AT1G10417, AT4G32342, YKT61, AT2G29370, APS2, PAP1, AT5G42700, PAB3, CRK40, BKI1, AT1G76910, CYP706A2, AT1G32530, AT1G44830, AT3G49740, AT4G33355,
AT1G31670, AT4G19890, AT2G03410, AT4G40000, AT2G45720, DTA4, PTEN1, ETFQO, OBP2, AT1G47610, RR24, AT2G46200, SHP2, ABCB23, RPS2, AT5G06060, AT5G16567

Transcription factor gene: AT1G69120
Family: MIKC_MADS
Product: K-box region and MADS-box transcription factor family protein
